Organism: Prunus avium
Source: SweetcherryCyc enzyme list, placed on PMN pathways by enzyme name (computationally predicted pathway/genome database)

Reactions in order:
1. (1S,2R)-1-C-(indol-3-yl)glycerol 3-phosphate => indole + D-glyceraldehyde 3-phosphate (EC 4.1.2.8)
   enzyme: indoleglycerol phosphate aldolase, encoded by PAV_SC0005527.1_G090.1.MK, PAV_SC0000051.1_G400.1.MK, PAV_SC0000089.1_G110.1.MK, PAV_SC0000983.1_G310.1.MK, PAV_CO4084067.1_G010.1.MK
2. indole + dioxygen + a reduced [NADPH-hemoprotein reductase] => indolin-2-one + an oxidized [NADPH-hemoprotein reductase] + H2O (EC 1.14.14.153)
   no enzyme is linked to this step in the database
3. indolin-2-one + dioxygen + a reduced [NADPH-hemoprotein reductase] => 3-hydroxyindolin-2-one + an oxidized [NADPH-hemoprotein reductase] + H2O (EC 1.14.14.157)
   no enzyme is linked to this step in the database
4. 3-hydroxyindolin-2-one + dioxygen + a reduced [NADPH-hemoprotein reductase] => HBOA + an oxidized [NADPH-hemoprotein reductase] + H2O (EC 1.14.14.109)
   no enzyme is linked to this step in the database
5. HBOA + dioxygen + a reduced [NADPH-hemoprotein reductase] => DIBOA + an oxidized [NADPH-hemoprotein reductase] + H2O + H+ (EC 1.14.14.110)
   no enzyme is linked to this step in the database
6. UDP-α-D-glucose + DIBOA => DIBOA-β-D-glucoside + UDP (EC 2.4.1.202)
   no enzyme is linked to this step in the database

Genes (5): PAV_SC0005527.1_G090.1.MK, PAV_SC0000051.1_G400.1.MK, PAV_SC0000089.1_G110.1.MK, PAV_SC0000983.1_G310.1.MK, PAV_CO4084067.1_G010.1.MK

The pathway described above is: DIBOA-glucoside biosynthesis

Identifier: PWY-6949
Synonyms: DIBOA biosynthesis; DIBOA-Glc biosynthesis
Pathway class: Phytoalexin Biosynthesis
Linked pathways: DIMBOA-glucoside biosynthesis
Expected taxonomic range: Magnoliopsida
Expected taxonomic range: Magnoliopsida
References: PMID 11556781, 10385992, 12620350, 9235894, 18192444, 19577780, 10804466, 12239364

Summary (from the reference record of this pathway):
General Background Benzoxazinoids were identified in the early 1960s as secondary metabolites of the grasses (including the major agricultural crops maize (Zea mays), wheat (Triticum aestivum), and rye (Secale cereale)) that function as natural pesticides and exhibit allelopathic properties [PMID 10804466]. Benzoxazinoids are synthesized in two subfamilies of the Poaceae and sporadically in single species of the dicots [PMID 19577780]. They play an important role in defense against pests such as insects, pathogenic fungi and bacteria. The most common benzoxazinoids are DIBOA and DIMBOA. Since the aglycone benzoxazinoids are autotoxic, they are stored in glucosylated forms that have reduced chemical reactivity [PMID 10804466]. The glucosides are stored in the vacuoles [PMID 12239364]. This allows the plants to store the toxic compounds in anticipation of pathogen attacks, prompting the suggestion to name these compounds "phytoanticipins". About This Pathway The synthesis of benzoxazinoids starts with the cleavage of indole-3-glycerol phosphate (an intermediate in tryptophan biosynthesis) to form indole. Indole is a volatile compound and can be used, in conjunction with several terpenoids, to form cocktails of volatile products that are used in parasitic defense [PMID 11556781]. However, indole can be directed to the pathway described here, where is it converted into benzoxazinoids by a series of cytochrome P450-dependent monooxygenases. In successive reactions catalyzed by Bx2, Bx3, Bx4 and Bx5 four oxygen atoms are introduced into the indole moiety, producing DIBOA, whichis glucosylated by the enzymes Bx8 and Bx9, forming DIBOA-β-D-glucoside. DIBOA is the main benzoxazinoid in barley. Some plants, like maize, continue by modifying DIBOA-β-D-glucoside into DIMBOA-β-D-glucoside. This is described in pathway DIMBOA-glucoside biosynthesis.
